Path2Models BMID000000140760: Tryptophan metabolism
Organism: Methanosaeta thermophila (strain DSM 6194 / PT)
5 reactions and 3 genes.
The model assigns no subsystems; reactions are grouped by the KEGG pathway of their KEGG reaction, so a group may be only a fragment of its pathway. Arrows are two-way because the pipeline did not curate directions.

1. Acetyl-CoA:acetyl-CoA C-acetyltransferase (MNXR341_i), EC 2.3.1.16, 2.3.1.9
   CoA + acetoacetyl-CoA(4-) <-> 2 acetyl-CoA(4-)  (intracellular)
   Genes: MTHE_RS07260

2. N-Formylanthranilate amidohydrolase (MNXR9861_i), EC 3.5.1.9
   H2O + N-formylanthranilate <-> H(+) + anthranilate + formate  (intracellular)
   Genes: MTHE_RS01950

3. N-Formyl-L-kynurenine amidohydrolase (MNXR2258_i), EC 3.5.1.9
   H(+) + L-kynurenine zwitterion + formate <-> N-formyl-L-kynurenine zwitterion + H2O  (intracellular)
   Genes: MTHE_RS01950

4. Aryl-formylamine amidohydrolase (MNXR9863_i), EC 3.5.1.9
   H2O + 5-hydroxy-N-formylkynurenine <-> H(+) + 5-hydroxy-L-kynurenine + formate  (intracellular)
   Genes: MTHE_RS01950

5. 3-Indoleacetonitrile aminohydrolase (MNXR3912_i), EC 3.5.5.1
   H(+) + indole-3-acetonitrile + 2 H2O <-> H(+) + NH4(+) + indole-3-acetate  (intracellular)
   Genes: MetaCyc_GHKI_429_MONOMER

Genes: MTHE_RS07260, MTHE_RS01950, MetaCyc_GHKI_429_MONOMER